DUMP biosynthesis in Candidatus Azobacteroides pseudotrichonymphae genomovar. CFP2

Class: Pyrimidine metabolism. Proteins placed by automatic annotation (unreviewed entries).

Sub-pathway: dUMP from dCTP (dUTP route)
Step 2 of 2: dUTP diphosphatase (EC 3.6.1.23). Genes: dut (CFPG_184, B6YQH5)
  dUTP + H2O = dUMP + diphosphate + H(+) [RHEA:10248]
